MapMan bin: Coenzyme metabolism > tetrahydrofolate synthesis
Species: Chondrus crispus
Database: MapMan bin assignment (Mercator4 X4, Ensembl Plants 39)
Identifier: 7.5
Parent bin: Coenzyme metabolism
Child terms with annotated genes: Coenzyme metabolism > tetrahydrofolate synthesis > p-aminobenzoate synthesis (1); Coenzyme metabolism > tetrahydrofolate synthesis > pterin synthesis (1); Coenzyme metabolism > tetrahydrofolate synthesis > bifunctional dihydropterin diphosphokinase and dihydropteroate synthase (1); Coenzyme metabolism > tetrahydrofolate synthesis > dihydrofolate reductase (1); Coenzyme metabolism > tetrahydrofolate synthesis > tetrahydrofolate (THF) interconversions (4)

Coenzyme metabolism > tetrahydrofolate synthesis > p-aminobenzoate synthesis (1):
CHC_T00006848001

Coenzyme metabolism > tetrahydrofolate synthesis > pterin synthesis (1):
CHC_T00001932001

Coenzyme metabolism > tetrahydrofolate synthesis > bifunctional dihydropterin diphosphokinase and dihydropteroate synthase (1):
- CHC_T00007059001 (hypothetical protein)

Coenzyme metabolism > tetrahydrofolate synthesis > dihydrofolate reductase (1):
- CHC_T00010030001 (bifunctional dihydrofolate reductase (DHFR) and thymidylate synthase (TS))

Coenzyme metabolism > tetrahydrofolate synthesis > tetrahydrofolate (THF) interconversions (4):
CHC_T00008486001, CHC_T00008670001, CHC_T00009198001, CHC_T00008680001
